Glycolysis in Centropus unirufus

Class: Carbohydrate degradation. Proteins placed by automatic annotation (unreviewed entries).

Sub-pathway: D-glyceraldehyde 3-phosphate and glycerone phosphate from D-glucose
Step 1 of 4: hexokinase (EC 2.7.1.1); glucokinase (EC 2.7.1.2). Genes: Hk1_0 (CENUNI_R04634, A0A7K4ZHL6)
  D-glucose + ATP = D-glucose 6-phosphate + ADP + H(+) [RHEA:17825]
  a D-hexose + ATP = a D-hexose 6-phosphate + ADP + H(+) [RHEA:22740]
Step 1 of 4: hexokinase (EC 2.7.1.1); glucokinase (EC 2.7.1.2). Genes: Hk1_1 (CENUNI_R04649, A0A7K4ZI61), Hk2_1 (CENUNI_R12536, A0A7K5A7R5)
  D-glucose + ATP = D-glucose 6-phosphate + ADP + H(+) [RHEA:17825]
  a D-hexose + ATP = a D-hexose 6-phosphate + ADP + H(+) [RHEA:22740]
  D-fructose + ATP = D-fructose 6-phosphate + ADP + H(+) [RHEA:16125]
Step 1 of 4: hexokinase (EC 2.7.1.1); glucokinase (EC 2.7.1.2); mannokinase (EC 2.7.1.7). Genes: Hk2_0 (CENUNI_R06932, A0A7K5A795)
  D-glucose + ATP = D-glucose 6-phosphate + ADP + H(+) [RHEA:17825]
  a D-hexose + ATP = a D-hexose 6-phosphate + ADP + H(+) [RHEA:22740]
  D-fructose + ATP = D-fructose 6-phosphate + ADP + H(+) [RHEA:16125]
  D-mannose + ATP = D-mannose 6-phosphate + ADP + H(+) [RHEA:11028]
Step 2 of 4: glucose-6-phosphate isomerase (EC 5.3.1.9). Genes: Gpi (CENUNI_R13652, A0A7K4ZLN6)
  alpha-D-glucose 6-phosphate = beta-D-fructose 6-phosphate [RHEA:11816]
Step 3 of 4: 6-phosphofructokinase (EC 2.7.1.11). Genes: Pfkp (CENUNI_R09296, A0A7K4ZGY1), Pfkl (CENUNI_R02840, A0A7K5ADJ7), Pfkm (CENUNI_R05614, A0A7K5AEF2)
  beta-D-fructose 6-phosphate + ATP = beta-D-fructose 1,6-bisphosphate + ADP + H(+) [RHEA:16109]
Step 4 of 4: fructose-bisphosphate aldolase (EC 4.1.2.13). Genes: Aldob (CENUNI_R01133, A0A7K5A8I7), Aldoc (CENUNI_R05799, A0A7K5AEN5)
  beta-D-fructose 1,6-bisphosphate = D-glyceraldehyde 3-phosphate + dihydroxyacetone phosphate [RHEA:14729]

Sub-pathway: D-glyceraldehyde 3-phosphate from glycerone phosphate
Step 1 of 1: triose-phosphate isomerase (EC 5.3.1.1); methylglyoxal synthase (EC 4.2.3.3). Genes: Tpi1 (CENUNI_R11148, A0A7K5AB52)
  D-glyceraldehyde 3-phosphate = dihydroxyacetone phosphate [RHEA:18585]
  dihydroxyacetone phosphate = methylglyoxal + phosphate [RHEA:17937]

Sub-pathway: pyruvate from D-glyceraldehyde 3-phosphate
Step 1 of 5: glyceraldehyde-3-phosphate dehydrogenase (phosphorylating) (EC 1.2.1.12); glyceraldehyde-3-phosphate dehydrogenase (NAD(P)(+)) (phosphorylating) (EC 1.2.1.59). Genes: Gapdh (CENUNI_R02432, A0A7K5A2V3)
  D-glyceraldehyde 3-phosphate + phosphate + NAD(+) = (2R)-3-phospho-glyceroyl phosphate + NADH + H(+) [RHEA:10300]
  S-nitroso-L-cysteinyl-[GAPDH] + L-cysteinyl-[protein] = L-cysteinyl-[GAPDH] + S-nitroso-L-cysteinyl-[protein] [RHEA:66684]
Step 2 of 5: phosphoglycerate kinase (EC 2.7.2.3). Genes: Pgk (CENUNI_R02473, A0A7K5A2M2)
  (2R)-3-phosphoglycerate + ATP = (2R)-3-phospho-glyceroyl phosphate + ADP [RHEA:14801]
Step 4 of 5: phosphopyruvate hydratase (EC 4.2.1.11). Genes: Eno1 (CENUNI_R00279, A0A7K4ZMJ9), Eno4 (CENUNI_R07024, A0A7K4ZYU2)
  (2R)-2-phosphoglycerate = phosphoenolpyruvate + H2O [RHEA:10164]
Step 5 of 5: pyruvate kinase (EC 2.7.1.40). Genes: Pkm (CENUNI_R05452, A0A7K5A2P6)
  pyruvate + ATP = phosphoenolpyruvate + ADP + H(+) [RHEA:18157]

Not placed at a step:
Other members. Genes: Eno2 (CENUNI_R07576, A0A7K4ZZG7)
